# Carbon fixation pathways in prokaryotes - Aeromonas allosaccharophila
KEGG pathway aall00720
Organism: Aeromonas allosaccharophila (Prokaryotes > Bacteria > other Gammaproteobacteria > Aeromonas)
The steps and any description are KEGG's general ones. This genome's genes are matched to them by orthology.
Class: Metabolism > Energy metabolism

Phosphate acetyltransferase-acetate kinase pathway, acetyl-CoA => acetate (module M00579, complete in this genome):
1. Acetyl-CoA <=> Acetyl phosphate. Acetyl-CoA + Orthophosphate <=> CoA + Acetyl phosphate (R00230, EC 2.3.1.8). Catalysed by phosphate acetyltransferase: pta (I6G90_19520); putative phosphotransacetylase: I6G90_11495.
2. Acetyl phosphate <=> Acetate. ATP + Acetate <=> ADP + Acetyl phosphate (R00315, EC 2.7.2.1). Catalysed by acetate kinase: I6G90_12115, I6G90_19525.

Reductive citrate cycle (Arnon-Buchanan cycle) (module M00173, partly present):
1. Acetyl-CoA => Pyruvate. 2 Reduced ferredoxin + Acetyl-CoA + CO2 + 2 H+ <=> 2 Oxidized ferredoxin + Pyruvate + CoA (R01196, EC 1.2.7.1). Catalysed by pyruvate-ferredoxin/flavodoxin oxidoreductase: nifJ (I6G90_01840). Alternatively: Pyruvate + CoA + Oxidized flavodoxin <=> Acetyl-CoA + CO2 + Reduced flavodoxin (R10866, EC 1.2.8.1). Catalysed by pyruvate-ferredoxin/flavodoxin oxidoreductase: nifJ.
2. Pyruvate => Phosphoenolpyruvate. ATP + Pyruvate + H2O <=> AMP + Phosphoenolpyruvate + Orthophosphate (R00199, EC 2.7.9.2). Catalysed by pyruvate, water dikinase: ppsA (I6G90_07660).
3. Phosphoenolpyruvate => Oxaloacetate. Orthophosphate + Oxaloacetate <=> H2O + Phosphoenolpyruvate + CO2 (R00345, EC 4.1.1.31). Catalysed by phosphoenolpyruvate carboxylase: ppc (I6G90_13735).
4. Oxaloacetate => (S)-Malate. (S)-Malate + NAD+ <=> Oxaloacetate + NADH + H+ (R00342, EC 1.1.1.37). Catalysed by malate dehydrogenase: mdh (I6G90_18740).
5. (S)-Malate <=> Fumarate. (S)-Malate <=> Fumarate + H2O (R01082, EC 4.2.1.2). Catalysed by fumarate hydratase, class I: I6G90_04495.
6. Fumarate <=> Succinate. Quinone + Succinate <=> Hydroquinone + Fumarate (R02164, EC 1.3.5.1). Catalysed by succinate dehydrogenase flavoprotein subunit: sdhA (I6G90_06070); succinate dehydrogenase iron-sulfur subunit: I6G90_06065; succinate dehydrogenase cytochrome b subunit: sdhC (I6G90_06080); succinate dehydrogenase membrane anchor subunit: sdhD (I6G90_06075); succinate dehydrogenase flavoprotein subunit: frdA (I6G90_10715); succinate dehydrogenase iron-sulfur subunit: I6G90_10720; succinate dehydrogenase subunit C: I6G90_10725; succinate dehydrogenase subunit D: frdD (I6G90_10730).
7. Succinate => Succinyl-CoA. ATP + Succinate + CoA <=> ADP + Orthophosphate + Succinyl-CoA (R00405, EC 6.2.1.5). Catalysed by succinyl-CoA synthetase alpha subunit: sucD (I6G90_06045); succinyl-CoA synthetase beta subunit: sucC (I6G90_06050).
8. Succinyl-CoA => 2-Oxoglutarate. Reaction R01197. No gene is listed for this step.
9. 2-Oxoglutarate => Isocitrate. Isocitrate + NADP+ <=> 2-Oxoglutarate + CO2 + NADPH + H+ (R00267, EC 1.1.1.42). Catalysed by isocitrate dehydrogenase: icd (I6G90_08370).
10. Isocitrate => cis-Aconitate. Isocitrate <=> cis-Aconitate + H2O (R01900, EC 4.2.1.3). Catalysed by aconitate hydratase 2 / 2-methylisocitrate dehydratase: acnB (I6G90_13880).
11. cis-Aconitate => Citrate. Citrate <=> cis-Aconitate + H2O (R01325, EC 4.2.1.3). Catalysed by aconitate hydratase 2 / 2-methylisocitrate dehydratase: acnB.
12. Citrate => (3S)-Citryl-CoA. Reaction R01322. No gene is listed for this step.
13. (3S)-Citryl-CoA => Oxaloacetate + Acetyl-CoA. Reaction R00354. No gene is listed for this step.

Further reactions:
  Acetyl-CoA => Malonyl-CoA. ATP + Acetyl-CoA + HCO3- <=> ADP + Orthophosphate + Malonyl-CoA (R00742, EC 6.4.1.2). Catalysed by acetyl-CoA carboxylase, biotin carboxylase subunit: accC (I6G90_20055); acetyl-CoA carboxylase carboxyl transferase subunit alpha: accA (I6G90_21060); acetyl-CoA carboxylase carboxyl transferase subunit beta: I6G90_07290; acetyl-CoA carboxylase biotin carboxyl carrier protein: I6G90_20060.
  Acetoacetyl-CoA => Acetyl-CoA. 2 Acetyl-CoA <=> CoA + Acetoacetyl-CoA (R00238, EC 2.3.1.9). Catalysed by acetyl-CoA C-acetyltransferase: I6G90_05510.
  CO2 => Formate. CO2 + Hydrogen <=> Formate (R12754, EC 1.17.98.5). Catalysed by formate dehydrogenase (hydrogenase) / hydrogen-dependent carbon dioxide reductase: fdhF (I6G90_05755).
  Formate + Tetrahydrofolate => 10-Formyltetrahydrofolate. Tetrahydrofolate + Formate + ATP <=> ADP + Orthophosphate + 10-Formyltetrahydrofolate (R00943, EC 6.3.4.3). Catalysed by formate--tetrahydrofolate ligase: I6G90_08920.
  10-Formyltetrahydrofolate => 5,10-Methenyltetrahydrofolate. 5,10-Methenyltetrahydrofolate + H2O <=> 10-Formyltetrahydrofolate + H+ (R01655, EC 3.5.4.9). Catalysed by methylenetetrahydrofolate dehydrogenase (NADP+) / methenyltetrahydrofolate cyclohydrolase: folD (I6G90_07050).
  5,10-Methenyltetrahydrofolate => 5,10-Methylenetetrahydrofolate. 5,10-Methylenetetrahydrofolate + NADP+ <=> 5,10-Methenyltetrahydrofolate + NADPH (R01220, EC 1.5.1.5). Catalysed by methylenetetrahydrofolate dehydrogenase (NADP+) / methenyltetrahydrofolate cyclohydrolase: folD.
  5,10-Methylenetetrahydrofolate => 5-Methyltetrahydrofolate. 5-Methyltetrahydrofolate + NAD+ <=> 5,10-Methylenetetrahydrofolate + NADH + H+ (R07168, EC 1.5.1.54). Catalysed by methylenetetrahydrofolate reductase (NADH): metF (I6G90_13535).
  Acetate => Acetyl-CoA. ATP + Acetate + CoA <=> AMP + Diphosphate + Acetyl-CoA (R00235, EC 6.2.1.1). Catalysed by acetyl-CoA synthetase: acs (I6G90_20070).

Modules complete in this genome:
  Phosphate acetyltransferase-acetate kinase pathway, acetyl-CoA => acetate (M00579)
